Toll-like receptor signaling pathway - Bombus impatiens (common eastern bumble bee)
KEGG pathway bim04620
Organism: Bombus impatiens (common eastern bumble bee) (Eukaryotes > Animals > Insects > Hymenoptera)
Genes are placed on KEGG's reference pathway by orthology. The organism may not use every step.
Class: Organismal Systems > Immune system

## Interactions and regulation (reference wiring, genes placed by orthology)
- Key: -> activation, -| inhibition, => induced expression, =| repressed expression, --- binding, -+- dissociation, ..> indirect effect, -/- lost interaction, ... state change.
- Mtl/Rac1/100750136 [RAC1] -> Pi3K92E/Pi3K21B
- Pi3K92E/Pi3K21B -> Akt (indirect effect)
- Akt -> Rel (indirect effect)
- Myd88 -> Fadd; the complex of pll + tub
- Fadd -> Dredd
- the complex of pll + tub -> 100744070 [TRAF6]
- 100744070 [TRAF6] -> 100746656 [MAP3K7]
- 100746656 [MAP3K7] -> IKKbeta; lic; Mkk4/100740833 [MAP2K7] (phosphorylation)
- IKKbeta phosphorylates cact
- cact -| Rel
- Mkk4/100740833 [MAP2K7] phosphorylates bsk
- bsk phosphorylates Jra
- lic phosphorylates 100743495 [P38]
- 100743495 [P38] -> Jra
- Myd88 -> 100744070 [TRAF6]
- 100744752 [MAP3K7IP1] --- Tab2; 100746656 [MAP3K7]
- IKKbeta -> Rel
- 100744070 [TRAF6] -> 100746656 [MAP3K7]
- Dsor1 phosphorylates rl
- rl -> Jra
- Myd88 -> pll
- tub --- 100744070 [TRAF6]
- tub -> pll (phosphorylation)

## Genes
- Mtl (100743585): ras-related C3 botulinum toxin substrate 1 [K04392]
- Rac1 (100744787): ras-related protein Rac1 [K04392]
- 100750136: ras-like GTP-binding protein RhoL [K04392]
- Pi3K92E (100748255): phosphatidylinositol 4,5-bisphosphate 3-kinase catalytic subunit delta isoform [K00922; EC 2.7.1.153]
- Pi3K21B (100743083): uncharacterized protein LOC100743083 isoform X1 [K02649]
- Akt (100748042): RAC serine/threonine-protein kinase [K04456; EC 2.7.11.1]
- 100747207: toll-interacting protein [K05402]
- Myd88 (100748729): myeloid differentiation primary response protein MyD88 [K04729]
- Fadd (100745977): uncharacterized protein LOC100745977 [K02373]
- Dredd (100741190): caspase-8 isoform X1 [K04398; EC 3.4.22.61]
- tub (100744966): uncharacterized protein LOC100744966 [K04733; EC 2.7.11.1]
- pll (100742650): serine/threonine-protein kinase pelle [K04730; EC 2.7.11.1]
- 100744070: TNF receptor-associated factor 6 isoform X1 [K03175; EC 2.3.2.27]
- 100744752: TGF-beta-activated kinase 1 and MAP3K7-binding protein 1 isoform X1 [K04403]
- Tab2 (100745732): TGF-beta-activated kinase 1 and MAP3K7-binding protein 3 isoform X1 [K04404]
- 100746656: mitogen-activated protein kinase kinase kinase 7 [K04427; EC 2.7.11.25]
- IKKbeta (100744732): inhibitor of nuclear factor kappa-B kinase subunit beta [K07209; EC 2.7.11.10]
- cact (100743215): NF-kappa-B inhibitor cactus [K04734]
- Rel (100745113): nuclear factor NF-kappa-B p100 subunit isoform X1 [K02580]
- Dsor1 (100742289): dual specificity mitogen-activated protein kinase kinase dSOR1 [K04368; EC 2.7.12.2]
- rl (100743744): mitogen-activated protein kinase 1 [K04371; EC 2.7.11.24]
- lic (100750211): dual specificity mitogen-activated protein kinase kinase 6 isoform X1 [K04432; EC 2.7.12.2]
- Mkk4 (100747905): dual specificity mitogen-activated protein kinase kinase 4 [K04430; EC 2.7.12.2]
- 100740833: dual specificity mitogen-activated protein kinase kinase hemipterous [K04431; EC 2.7.12.2]
- 100743495: mitogen-activated protein kinase 14B isoform X1 [K04441; EC 2.7.11.24]
- bsk (100740816): stress-activated protein kinase JNK isoform X1 [K04440; EC 2.7.11.24]
- Jra (100750048): transcription factor AP-1 [K04448]
- IKKepsilon (100748635): inhibitor of nuclear factor kappa-B kinase subunit epsilon [K05410; EC 2.7.11.10]
